A KEGG organism pathway
Organism: Tenacibaculum ovolyticum (Prokaryotes > Bacteria > Bacteroidota > Tenacibaculum)
Derived from the reference map by orthology, which does not show that the pathway is active here.

[Reaction sequence 1 (genes listed for only part of it)]
1) Geranylgeranyl diphosphate => Prephytoene diphosphate. 2 Geranylgeranyl diphosphate <=> Diphosphate + Prephytoene diphosphate (R02065, EC 2.5.1.32). Catalysed by 15-cis-phytoene synthase: PG911_02380.
2) Prephytoene diphosphate => 15-cis-Phytoene. Prephytoene diphosphate <=> Diphosphate + 15-cis-Phytoene (R04218, EC 2.5.1.32). Catalysed by 15-cis-phytoene synthase: PG911_02380.
3) 15-cis-Phytoene => 15,9'-dicis-Phytofluene. Reaction R09653. No gene is listed for this step.
4) 15,9'-dicis-Phytofluene => 9,15,9'-tricis-zeta-Carotene. Reaction R09654. No gene is listed for this step.
5) 9,15,9'-tricis-zeta-Carotene => 9,9'-dicis-zeta-Carotene. Reaction R09655. No gene is listed for this step.
6) 9,9'-dicis-zeta-Carotene => 7,9,9'-tricis-Neurosporene. Reaction R09656. No gene is listed for this step.
7) 7,9,9'-tricis-Neurosporene => 7,9,7',9'-tetracis-Lycopene. Reaction R09658. No gene is listed for this step.
8) 7,9,7',9'-tetracis-Lycopene => Lycopene. Reaction R07512. No gene is listed for this step.
9) From the product of step 2: 15-cis-Phytoene => all-trans-Phytofluene. 15-cis-Phytoene + Acceptor <=> all-trans-Phytofluene + Reduced acceptor (R09692, EC 1.3.99.28, 1.3.99.29, 1.3.99.31). Catalysed by phytoene desaturase: crtI (PG911_02375).
10) all-trans-Phytofluene => all-trans-zeta-Carotene. all-trans-Phytofluene + Acceptor <=> all-trans-zeta-Carotene + Reduced acceptor (R04787, EC 1.3.99.28, 1.3.99.29, 1.3.99.31). Catalysed by phytoene desaturase: crtI.
11) all-trans-zeta-Carotene => all-trans-Neurosporene. all-trans-zeta-Carotene + Reduced acceptor + Oxygen <=> all-trans-Neurosporene + 2 H2O + Acceptor (R04798, EC 1.3.99.26, 1.3.99.28, 1.3.99.31). Catalysed by phytoene desaturase: crtI.
12) all-trans-Neurosporene => Lycopene. all-trans-Neurosporene + Reduced acceptor + Oxygen <=> Lycopene + Acceptor + 2 H2O (R04800, EC 1.3.99.26, 1.3.99.31). Catalysed by phytoene desaturase: crtI.

[Reaction sequence 2 (genes listed for only part of it)]
1) Lycopene => gamma-Carotene. Reaction R05341. No gene is listed for this step.
2) gamma-Carotene => beta-Carotene. Reaction R03824. No gene is listed for this step.
3) beta-Carotene => beta-Cryptoxanthin. beta-Carotene + 2 Reduced ferredoxin + H+ + Oxygen <=> beta-Cryptoxanthin + 2 Oxidized ferredoxin + H2O (R07558, EC 1.14.15.24). Catalysed by beta-carotene 3-hydroxylase: PG911_02390.
4) beta-Cryptoxanthin => Zeaxanthin. beta-Cryptoxanthin + 2 Reduced ferredoxin + H+ + Oxygen <=> Zeaxanthin + 2 Oxidized ferredoxin + H2O (R07559, EC 1.14.15.24). Catalysed by beta-carotene 3-hydroxylase: PG911_02390.

[Further reactions]
* alpha-Carotene => Zeinoxanthin. alpha-Carotene + 2 Reduced ferredoxin + H+ + Oxygen <=> Zeinoxanthin + 2 Oxidized ferredoxin + H2O (R07530, EC 1.14.15.24). Catalysed by beta-carotene 3-hydroxylase: PG911_02390.
* Canthaxanthin => Phoenicoxanthin. Canthaxanthin + 2 Reduced ferredoxin + H+ + Oxygen <=> Phoenicoxanthin + 2 Oxidized ferredoxin + H2O (R07568, EC 1.14.15.24). Catalysed by beta-carotene 3-hydroxylase: PG911_02390.
* Phoenicoxanthin => Astaxanthin. Phoenicoxanthin + 2 Reduced ferredoxin + H+ + Oxygen <=> Astaxanthin + 2 Oxidized ferredoxin + H2O (R07572, EC 1.14.15.24). Catalysed by beta-carotene 3-hydroxylase: PG911_02390.
* Prephytoene diphosphate => 15-cis-Phytoene. Prephytoene diphosphate <=> all-trans-Phytoene + Diphosphate (R07270, EC 2.5.1.32). Catalysed by 15-cis-phytoene synthase: PG911_02380.
* alpha-Cryptoxanthin => Lutein. alpha-Cryptoxanthin + 2 Reduced ferredoxin + H+ + Oxygen <=> Lutein + 2 Oxidized ferredoxin + H2O (R07851, EC 1.14.15.24). Catalysed by beta-carotene 3-hydroxylase: PG911_02390.
* Echinenone => 3'-Hydroxyechinenone. Echinenone + 2 Reduced ferredoxin + H+ + Oxygen <=> 3'-Hydroxyechinenone + 2 Oxidized ferredoxin + H2O (R07561, EC 1.14.15.24). Catalysed by beta-carotene 3-hydroxylase: PG911_02390.
* 3'-Hydroxyechinenone => Adonixanthin. 3'-Hydroxyechinenone + 2 Reduced ferredoxin + H+ + Oxygen <=> Adonixanthin + 2 Oxidized ferredoxin + H2O (R07569, EC 1.14.15.24). Catalysed by beta-carotene 3-hydroxylase: PG911_02390.
* Echinenone => 3-Hydroxyechinenone. Echinenone + 2 Reduced ferredoxin + H+ + Oxygen <=> 3-Hydroxyechinenone + 2 Oxidized ferredoxin + H2O (R07562, EC 1.14.15.24). Catalysed by beta-carotene 3-hydroxylase: PG911_02390.
* 3-Hydroxyechinenone => Adonixanthin. 3-Hydroxyechinenone + 2 Reduced ferredoxin + H+ + Oxygen <=> Adonixanthin + 2 Oxidized ferredoxin + H2O (R07570, EC 1.14.15.24). Catalysed by beta-carotene 3-hydroxylase: PG911_02390.

This pathway is Carotenoid biosynthesis - Tenacibaculum ovolyticum.
KEGG pathway tov00906
Class: Metabolism > Metabolism of terpenoids and polyketides

[Modules complete in this genome]
* Lycopene biosynthesis, geranylgeranyl-PP => lycopene (M00097)
